Phenylalanine, tyrosine and tryptophan biosynthesis - Buteo buteo (common buzzard)
KEGG pathway bbut00400
Organism: Buteo buteo (common buzzard) (Eukaryotes > Animals > Birds > Accipitriformes)
Genes are placed on KEGG's reference pathway by orthology. The organism may not use every step.
Only part of this genome's gene assignments is listed here.
Class: Metabolism > Amino acid metabolism

Reactions:
Phenylpyruvate <=> L-Phenylalanine. L-Phenylalanine + 2-Oxoglutarate <=> Phenylpyruvate + L-Glutamate (R00694, EC 2.6.1.1, 2.6.1.5). Catalysed by tyrosine aminotransferase: TAT (142036502); aspartate aminotransferase, cytoplasmic: GOT1 (142030270); aspartate aminotransferase, mitochondrial: GOT2 (142036805).
3-(4-Hydroxyphenyl)pyruvate <=> L-Tyrosine. L-Tyrosine + 2-Oxoglutarate <=> 3-(4-Hydroxyphenyl)pyruvate + L-Glutamate (R00734, EC 2.6.1.1, 2.6.1.5). Catalysed by tyrosine aminotransferase: TAT; aspartate aminotransferase, cytoplasmic: GOT1; aspartate aminotransferase, mitochondrial: GOT2.
L-Phenylalanine => Phenylpyruvate. L-Phenylalanine + H2O + Oxygen <=> Phenylpyruvate + Ammonia + Hydrogen peroxide (R00689, EC 1.4.3.2). Catalysed by L-amino-acid oxidase: IL4I1 (142026225).
L-Phenylalanine => L-Tyrosine. Tetrahydrobiopterin + L-Phenylalanine + Oxygen <=> Dihydrobiopterin + L-Tyrosine + H2O (R01795, EC 1.14.16.1). Catalysed by phenylalanine-4-hydroxylase: PAH (142042263).
L-Tyrosine => 3-(4-Hydroxyphenyl)pyruvate. L-Tyrosine + H2O + Oxygen <=> 3-(4-Hydroxyphenyl)pyruvate + Ammonia + Hydrogen peroxide (R00729, EC 1.4.3.2). Catalysed by L-amino-acid oxidase: IL4I1.
